3-deoxy-D-manno-octulosonate biosynthesis in Sphingobacterium athyrii

Class: Carbohydrate biosynthesis. Proteins placed by automatic annotation (unreviewed entries).

Sub-pathway: 3-deoxy-D-manno-octulosonate from D-ribulose 5-phosphate
Step 2 of 3: 3-deoxy-8-phosphooctulonate synthase (EC 2.5.1.55). Genes: DCO56_01175 (A0A363NY14)
  D-arabinose 5-phosphate + phosphoenolpyruvate + H2O = 3-deoxy-alpha-D-manno-2-octulosonate-8-phosphate + phosphate [RHEA:14053]
